One subsystem of EMBL GEMs Micavibrio aeruginosavorus ARL 13, a genome-scale metabolic model of Micavibrio aeruginosavorus ARL 13: 9 reactions and 8 genes.
The model file names no subsystems; reactions are grouped by the subsystem or pathway that their identifiers have in BiGG, VMH, KEGG or MetaCyc, so a group may be only a fragment of its pathway.

reaction | equation | compartment | EC | gene rule | PMID
Oxoglutarate dehydrogenase (dihydrolipoamide S-succinyltransferase) | Coenzyme A + S Succinyldihydrolipoamide => Succinyl-CoA + Dihydrolipoamide | cytosol | 2.3.1.61 | WP_014102215.1 | -
Succinyl-CoA synthetase (ADP-forming) | ATP + Coenzyme A + Succinate <=> ADP + Phosphate + Succinyl-CoA | cytosol | 6.2.1.5 | WP_014102206.1 and WP_014102208.1 | -
Fumarase | Fumarate + H2O <=> L-Malate | cytosol | 4.2.1.2 | WP_014102521.1 | -
Malate dehydrogenase | L-Malate + Nicotinamide adenine dinucleotide <=> H+ + Nicotinamide adenine dinucleotide - reduced + Oxaloacetate | cytosol | 1.1.1.37 | WP_014102200.1 | -
Citrate synthase | Acetyl-CoA + H2O + Oxaloacetate => Citrate + Coenzyme A + H+ | cytosol | 2.3.3.3 | WP_014102869.1 | -
Aconitase | Citrate <=> Isocitrate | cytosol | 4.2.1.3 | WP_014103341.1 | -
Aconitase (half-reaction B, Isocitrate hydro-lyase) | Cis-Aconitate + H2O <=> Isocitrate | cytosol | 4.2.1.3 | WP_014103341.1 | -
Isocitrate dehydrogenase (NADP) | Isocitrate + Nicotinamide adenine dinucleotide phosphate <=> 2-Oxoglutarate + CO2 + Nicotinamide adenine dinucleotide phosphate - reduced | cytosol | 1.1.1.42 | WP_014101919.1 | -
Aconitase (half-reaction A, Citrate hydro-lyase) | Citrate <=> Cis-Aconitate + H2O | cytosol | 4.2.1.3 | WP_014103341.1 | -

Subsystem: Citric Acid Cycle